Organism: Desulfofundulus thermobenzoicus. Proteins placed by automatic annotation (unreviewed entries).

Sub-pathway: FAD from FMN
Step 1 of 1: FAD synthase (EC 2.7.7.2); riboflavin kinase (EC 2.7.1.26). Genes: GFC01_09300 (A0A6N7ISC0)
  FMN + ATP + H(+) = FAD + diphosphate [RHEA:17237]
  riboflavin + ATP = FMN + ADP + H(+) [RHEA:14357]

Pathway: FAD biosynthesis (cofactor biosynthesis) in Desulfofundulus thermobenzoicus.
